DTMP biosynthesis via salvage pathway in Catharus ustulatus

Class: Pyrimidine metabolism. Proteins placed by automatic annotation (unreviewed entries).

Sub-pathway: dTMP from thymine
Step 1 of 2: thymidine phosphorylase (EC 2.4.2.4); pyrimidine-nucleoside phosphorylase (EC 2.4.2.2). Genes: TYMP (A0A8C3VBL1)
  thymidine + phosphate = 2-deoxy-alpha-D-ribose 1-phosphate + thymine [RHEA:16037]
